Nitrate reduction (assimilation) in Castellaniella defragrans 65Phen

Class: Nitrogen metabolism. Proteins placed by automatic annotation (unreviewed entries).

Other members. Genes: BN940_18206 (W8X694)
